EMBL GEMs Acinetobacter kookii ANC 4667: Amino acids and related molecules
Organism: Acinetobacter kookii ANC 4667
5 reactions and 2 genes.
The model file names no subsystems; reactions are grouped by the subsystem or pathway that their identifiers have in BiGG, VMH, KEGG or MetaCyc, so a group may be only a fragment of its pathway.

1. Histidinol phosphate transaminase (HSTPTr), EC 2.6.1.9
   L-Glutamate + 3-(Imidazol-4-yl)-2-oxopropyl phosphate → 2-Oxoglutarate + H+ + L-Histidinol phosphate  (cytosol)
   Genes: WP_092818504.1

2. Imidazolonepropionase (IZPN_1), EC 3.5.2, 3.5.2.7
   H2O + 4-Imidazolone-5-propanoate → N-Formimidoyl-L-glutamate  (cytosol)

3. 5 deoxyribos 5 ylhomocysteinase (RHCYS), EC 4.4.1.21
   H2O + S-Ribosyl-L-homocysteine → L-Homocysteine + D-Ribose  (cytosol)

4. L methionine S oxide reductase  trdrd (METSR_S1), EC 1.8.4.13, 1.8.4.14
   Reduced thioredoxin + L Methionine S oxide → H2O + L-Methionine + Oxidized thioredoxin  (cytosol)
   Genes: WP_092819044.1

5. L methionine S oxide reductase  H2O2 (METSR_S2)
   Hydrogen peroxide + L-Methionine → H2O + L Methionine S oxide  (cytosol)
   Genes: WP_092819044.1